# Protein biosynthesis > mRNA quality control > NMD Nonsense-Mediated Decay > SMG1C protein kinase complex > component SMG9

Organism: Vanilla planifolia
Source: MapMan bin assignment (PLAZA 5.0)

Genes assigned to this bin (1):
- HPP92_005443

Identifier: 17.3.2.2.3
Parent bin: Protein biosynthesis > mRNA quality control > NMD Nonsense-Mediated Decay > SMG1C protein kinase complex
